A KEGG organism pathway
Organism: Bacteroides finegoldii (Prokaryotes > Bacteria > Bacteroidota > Bacteroides)
Derived from the reference map by orthology, which does not show that the pathway is active here.
Only part of this genome's gene assignments is listed here.

Interactions and regulation (reference wiring, genes placed by orthology):
* Key: -> activation, -| inhibition, => induced expression, =| repressed expression, --- binding, -+- dissociation, ..> indirect effect, -/- lost interaction, ... state change.
* Orthophosphate is linked to pstB (relation type not given)
* Spermidine/Putrescine is linked to BFINE_31120 [potB] (relation type not given)
* Lipoprotein is linked to lolD (relation type not given)
* Zinc cation is linked to BFINE_00440 [znuB] (relation type not given)

Genes:
* pstB (BFINE_30850): phosphate transport system ATP-binding protein [K02036; EC 7.3.2.1]
* lolD (BFINE_04000): lipoprotein-releasing system ATP-binding protein [K09810; EC 7.6.2.-]
* BFINE_11300: cell division protein FtsX [K09811]
* BFINE_30420: phosphonate ABC transporter ATP-binding protein [K09812]
* BFINE_00440: hypothetical protein [K09816]
* BFINE_31120: spermidine/putrescine ABC transporter permease [K11071]

This pathway is ABC transporters - Bacteroides finegoldii.
KEGG pathway bfin02010
Class: Environmental Information Processing > Membrane transport
